One subsystem of Aliivibrio_sp__A23_bc67__testmultiplegenomes_RAST_fbamodel_SEED_model (TheMEMOLab/SalmonMicrobialGenomeAtlas_SMGA), a genome-scale metabolic model of Aliivibrio sp.: 20 reactions and 28 genes.
The model file names no subsystems; reactions are grouped by the subsystem or pathway that their identifiers have in BiGG, VMH, KEGG or MetaCyc, so a group may be only a fragment of its pathway.

1. L-Alanine:glyoxylate aminotransferase, EC 2.6.1.44
   L-Alanine + Glyoxalate ⇌ Pyruvate + Glycine  (cytosol_0)
   Genes: Aliivibrio_sp._A23_bc67__testmultiplegenomes.RAST.CDS.2707

2. L-Alanine:2-oxoglutarate aminotransferase, EC 2.6.1.2
   2-Oxoglutarate + L-Alanine ⇌ Pyruvate + L-Glutamate  (cytosol_0)
   Genes: Aliivibrio_sp._A23_bc67__testmultiplegenomes.RAST.CDS.1132

3. L-Alanine:NAD+ oxidoreductase (deaminating), EC 1.4.1.1
   H2O + NAD + L-Alanine ⇌ NADH + NH3 + Pyruvate + H+  (cytosol_0)
   Genes: Aliivibrio_sp._A23_bc67__testmultiplegenomes.RAST.CDS.2114

4. L glutamine D fructose 6 phosphate isomerase deaminating, EC 2.6.1.16
   L-Glutamine + D-fructose-6-phosphate ⇌ L-Glutamate + D-Glucosamine phosphate  (cytosol_0)
   Genes: Aliivibrio_sp._A23_bc67__testmultiplegenomes.RAST.CDS.439

5. L-Glutamate:NAD+ oxidoreductase (deaminating), EC 1.4.1.2, 1.4.1.3, 1.4.1.4
   H2O + NAD + L-Glutamate ⇌ NADH + NH3 + 2-Oxoglutarate + H+  (cytosol_0)
   Genes: Aliivibrio_sp._A23_bc67__testmultiplegenomes.RAST.CDS.1664

6. L-Glutamate:NADP+ oxidoreductase (deaminating), EC 1.4.1.3, 1.4.1.4
   H2O + NADP + L-Glutamate ⇌ NADPH + NH3 + 2-Oxoglutarate + H+  (cytosol_0)
   Genes: (Aliivibrio_sp._A23_bc67__testmultiplegenomes.RAST.CDS.1313 or Aliivibrio_sp._A23_bc67__testmultiplegenomes.RAST.CDS.1835 or Aliivibrio_sp._A23_bc67__testmultiplegenomes.RAST.CDS.675) or Aliivibrio_sp._A23_bc67__testmultiplegenomes.RAST.CDS.674

7. L-Aspartate:2-oxoglutarate aminotransferase, EC 2.6.1.1
   2-Oxoglutarate + L-Aspartate ⇌ L-Glutamate + Oxaloacetate  (cytosol_0)
   Genes: Aliivibrio_sp._A23_bc67__testmultiplegenomes.RAST.CDS.4039 or (Aliivibrio_sp._A23_bc67__testmultiplegenomes.RAST.CDS.1377 or Aliivibrio_sp._A23_bc67__testmultiplegenomes.RAST.CDS.747 or Aliivibrio_sp._A23_bc67__testmultiplegenomes.RAST.CDS.3381)

8. L-Glutamate:ammonia ligase (ADP-forming), EC 6.3.1.2
   ATP + NH3 + L-Glutamate → ADP + Phosphate + L-Glutamine + H+  (cytosol_0)
   Genes: Aliivibrio_sp._A23_bc67__testmultiplegenomes.RAST.CDS.148

9. L-aspartate:L-glutamine amido-ligase (AMP-forming), EC 6.3.5.4
   H2O + ATP + L-Aspartate + L-Glutamine → PPi + AMP + L-Glutamate + 2 H+ + L-Asparagine  (cytosol_0)
   Genes: Aliivibrio_sp._A23_bc67__testmultiplegenomes.RAST.CDS.2218

10. L glutamate 1 carboxy lyase 4 aminobutanoate forming, EC 4.1.1.15
   L-Glutamate + H+ → CO2 + GABA  (cytosol_0)
   Genes: Aliivibrio_sp._A23_bc67__testmultiplegenomes.RAST.CDS.1939 or Aliivibrio_sp._A23_bc67__testmultiplegenomes.RAST.CDS.2125

11. L-Glutamate:NADP+ oxidoreductase (transaminating), EC 1.4.1.13
   NADP + 2 L-Glutamate ⇌ NADPH + 2-Oxoglutarate + L-Glutamine + H+  (cytosol_0)
   Genes: (Aliivibrio_sp._A23_bc67__testmultiplegenomes.RAST.CDS.675 or Aliivibrio_sp._A23_bc67__testmultiplegenomes.RAST.CDS.1313 or Aliivibrio_sp._A23_bc67__testmultiplegenomes.RAST.CDS.1835) and Aliivibrio_sp._A23_bc67__testmultiplegenomes.RAST.CDS.674

12. L-Glutamine amidohydrolase, EC 3.5.1.2, 3.5.1.38, 6.3.5.4
   H2O + L-Glutamine → NH3 + L-Glutamate  (cytosol_0)
   Genes: Aliivibrio_sp._A23_bc67__testmultiplegenomes.RAST.CDS.2622 or Aliivibrio_sp._A23_bc67__testmultiplegenomes.RAST.CDS.2558 or Aliivibrio_sp._A23_bc67__testmultiplegenomes.RAST.CDS.2559

13. S 1 pyrroline 5 carboxylate NADP plus oxidoreductase, EC 1.5.1.12
   2 H2O + NADP + 1-Pyrroline-5-carboxylate ⇌ NADPH + L-Glutamate + H+  (cytosol_0)
   Genes: Aliivibrio_sp._A23_bc67__testmultiplegenomes.RAST.CDS.4083

14. L-Asparagine amidohydrolase, EC 3.5.1.1, 3.5.1.38
   H2O + L-Asparagine → NH3 + L-Aspartate  (cytosol_0)
   Genes: Aliivibrio_sp._A23_bc67__testmultiplegenomes.RAST.CDS.1159

15. L-Aspartic acid:oxygen oxidoreductase (deaminating), EC 1.4.3.16, 1.4.3.2
   H2O + O2 + L-Aspartate → NH3 + H2O2 + Oxaloacetate  (cytosol_0)
   Genes: Aliivibrio_sp._A23_bc67__testmultiplegenomes.RAST.CDS.704

16. aspartate racemase, EC 5.1.1.13
   L-Aspartate ⇌ D-Aspartate  (cytosol_0)
   Genes: Aliivibrio_sp._A23_bc67__testmultiplegenomes.RAST.CDS.1307

17. L-Citrulline:L-aspartate ligase (AMP-forming), EC 6.3.4.5
   ATP + L-Aspartate + Citrulline → PPi + AMP + 2 H+ + L-Argininosuccinate  (cytosol_0)
   Genes: Aliivibrio_sp._A23_bc67__testmultiplegenomes.RAST.CDS.499

18. 2 Nomega L argininosuccinate arginine lyase fumarate forming, EC 4.3.2.1
   L-Argininosuccinate ⇌ L-Arginine + Fumarate  (cytosol_0)
   Genes: Aliivibrio_sp._A23_bc67__testmultiplegenomes.RAST.CDS.500

19. L-Aspartate ammonia-lyase, EC 3.5.1.38, 4.3.1.1
   L-Aspartate ⇌ NH3 + Fumarate  (cytosol_0)
   Genes: Aliivibrio_sp._A23_bc67__testmultiplegenomes.RAST.CDS.450

20. Carbon dioxide ammonia ligase ADP forming carbamate phosphorylating, EC 6.3.4.16, 6.3.4.16-
   H2O + 2 ATP + CO2 + NH3 → 2 ADP + Phosphate + 3 H+ + Carbamoylphosphate  (cytosol_0)
   Genes: Aliivibrio_sp._A23_bc67__testmultiplegenomes.RAST.CDS.721

Genes: Aliivibrio_sp._A23_bc67__testmultiplegenomes.RAST.CDS.704, Aliivibrio_sp._A23_bc67__testmultiplegenomes.RAST.CDS.2218, Aliivibrio_sp._A23_bc67__testmultiplegenomes.RAST.CDS.1132, Aliivibrio_sp._A23_bc67__testmultiplegenomes.RAST.CDS.500, Aliivibrio_sp._A23_bc67__testmultiplegenomes.RAST.CDS.2707, Aliivibrio_sp._A23_bc67__testmultiplegenomes.RAST.CDS.439, Aliivibrio_sp._A23_bc67__testmultiplegenomes.RAST.CDS.1664, Aliivibrio_sp._A23_bc67__testmultiplegenomes.RAST.CDS.1307, Aliivibrio_sp._A23_bc67__testmultiplegenomes.RAST.CDS.148, Aliivibrio_sp._A23_bc67__testmultiplegenomes.RAST.CDS.721, Aliivibrio_sp._A23_bc67__testmultiplegenomes.RAST.CDS.2622, Aliivibrio_sp._A23_bc67__testmultiplegenomes.RAST.CDS.2558, Aliivibrio_sp._A23_bc67__testmultiplegenomes.RAST.CDS.2559, Aliivibrio_sp._A23_bc67__testmultiplegenomes.RAST.CDS.1313, Aliivibrio_sp._A23_bc67__testmultiplegenomes.RAST.CDS.1835, Aliivibrio_sp._A23_bc67__testmultiplegenomes.RAST.CDS.675, Aliivibrio_sp._A23_bc67__testmultiplegenomes.RAST.CDS.674, Aliivibrio_sp._A23_bc67__testmultiplegenomes.RAST.CDS.2114, Aliivibrio_sp._A23_bc67__testmultiplegenomes.RAST.CDS.4039, Aliivibrio_sp._A23_bc67__testmultiplegenomes.RAST.CDS.1377, Aliivibrio_sp._A23_bc67__testmultiplegenomes.RAST.CDS.747, Aliivibrio_sp._A23_bc67__testmultiplegenomes.RAST.CDS.3381, Aliivibrio_sp._A23_bc67__testmultiplegenomes.RAST.CDS.1939, Aliivibrio_sp._A23_bc67__testmultiplegenomes.RAST.CDS.2125, Aliivibrio_sp._A23_bc67__testmultiplegenomes.RAST.CDS.499, Aliivibrio_sp._A23_bc67__testmultiplegenomes.RAST.CDS.1159, Aliivibrio_sp._A23_bc67__testmultiplegenomes.RAST.CDS.450, Aliivibrio_sp._A23_bc67__testmultiplegenomes.RAST.CDS.4083

Subsystem: Alanine, aspartate and glutamate metabolism